Organism: Solanum tuberosum
Source: MapMan bin assignment (Mercator4 v7, UniTato)

Plastidial (2):
Soltu.DM.04G000860 Soltu.DM.11G016750

Mitochondrial (2):
Soltu.DM.09G030730, Soltu.DM.11G010160

MapMan bin: RNA processing > pre-RNA group-I/-II intron splicing > mTERF-type RNA splicing factor activities
Identifier: 15.2.3
Parent bin: RNA processing > pre-RNA group-I/-II intron splicing
Child terms with annotated genes: RNA processing > pre-RNA group-I/-II intron splicing > mTERF-type RNA splicing factor activities > plastidial mTERF-type RNA splicing factor activities (2); RNA processing > pre-RNA group-I/-II intron splicing > mTERF-type RNA splicing factor activities > mitochondrial mTERF-type RNA splicing factor activities (2)
